A KEGG organism pathway
Organism: Ooceraea biroi (clonal raider ant) (Eukaryotes > Animals > Insects > Hymenoptera)
Derived from the reference map by orthology, which does not show that the pathway is active here.

## Reaction sequence 1
(1) 3-Phospho-D-glycerate <=> 3-Phosphonooxypyruvate. 3-Phospho-D-glycerate + NAD+ <=> 3-Phosphonooxypyruvate + NADH + H+ (R01513, EC 1.1.1.95). Catalysed by D-3-phosphoglycerate dehydrogenase / 2-oxoglutarate reductase: 105278774.
(2) 3-Phosphonooxypyruvate <=> O-Phospho-L-serine. O-Phospho-L-serine + 2-Oxoglutarate <=> 3-Phosphonooxypyruvate + L-Glutamate (R04173, EC 2.6.1.52). Catalysed by phosphoserine aminotransferase: 105281179.
(3) O-Phospho-L-serine => L-Serine. O-Phospho-L-serine + H2O <=> L-Serine + Orthophosphate (R00582, EC 3.1.3.3). Catalysed by phosphoserine phosphatase: aay (105281504).

## Reaction sequence 2
(1) Glycine + Lipoylprotein <=> [Protein]-S8-aminomethyldihydrolipoyllysine + CO2 (R03425, EC 1.4.4.2). Catalysed by glycine cleavage system P protein (glycine dehydrogenase): 105280595.
(2) [Protein]-S8-aminomethyldihydrolipoyllysine + Tetrahydrofolate <=> Dihydrolipoylprotein + 5,10-Methylenetetrahydrofolate + Ammonia (R04125, EC 2.1.2.10). Catalysed by glycine cleavage system T protein (aminomethyltransferase): 105274980.
(3) Dihydrolipoylprotein => Lipoylprotein. Dihydrolipoylprotein + NAD+ <=> Lipoylprotein + NADH + H+ (R03815, EC 1.8.1.4). Catalysed by dihydrolipoyl dehydrogenase: 105274839.
(4) From the substrate of step 2: Glycine + Tetrahydrofolate => Ammonia + 5,10-Methylenetetrahydrofolate. Glycine + Tetrahydrofolate + NAD+ <=> 5,10-Methylenetetrahydrofolate + Ammonia + CO2 + NADH + H+ (R01221, EC 1.4.1.27). Catalysed by glycine cleavage system P protein (glycine dehydrogenase): 105280595; dihydrolipoyl dehydrogenase: 105274839; glycine cleavage system T protein (aminomethyltransferase): 105274980.

## Reaction sequence 3
(1) L-Serine + L-Homocysteine => L-Cystathionine. L-Serine + L-Homocysteine <=> L-Cystathionine + H2O (R01290, EC 4.2.1.22). Catalysed by cystathionine beta-synthase: Cbs (105278845).
(2) L-Cystathionine <=> L-Cysteine. L-Cystathionine + H2O <=> L-Cysteine + Ammonia + 2-Oxobutanoate (R01001, EC 4.4.1.1). Catalysed by cystathionine gamma-lyase: Cth (105280564).

## Further reactions
- Glycine <=> L-Serine. 5,10-Methylenetetrahydrofolate + Glycine + H2O <=> Tetrahydrofolate + L-Serine (R00945, EC 2.1.2.1). Catalysed by glycine hydroxymethyltransferase: Shmt (105279521).
- Sarcosine => Glycine. Sarcosine + Tetrahydrofolate + Electron-transferring flavoprotein <=> Glycine + 5,10-Methylenetetrahydrofolate + Reduced electron-transferring flavoprotein (R00611, EC 1.5.8.3). Catalysed by sarcosine dehydrogenase: 105288106.
- Betaine aldehyde => Betaine. Betaine aldehyde + NAD+ + H2O <=> Betaine + NADH + 2 H+ (R02565, EC 1.2.1.8). Catalysed by aldehyde dehydrogenase family 7 member A1: Aldh7A1 (105285166).
- Betaine aldehyde => Betaine. Betaine aldehyde + NADP+ + H2O <=> Betaine + NADPH + 2 H+ (R02566, EC 1.2.1.8). Catalysed by aldehyde dehydrogenase family 7 member A1: Aldh7A1.
- L-Threonine <=> Glycine. L-Threonine <=> Glycine + Acetaldehyde (R00751, EC 4.1.2.48). Catalysed by threonine aldolase: 105276604.
- Glycine <=> Sarcosine. S-Adenosyl-L-methionine + Glycine <=> S-Adenosyl-L-homocysteine + Sarcosine (R00367, EC 2.1.1.20). Catalysed by glycine N-methyltransferase: Gnmt (105277551).
- Glycine <=> L-2-Amino-3-oxobutanoic acid. Acetyl-CoA + Glycine <=> CoA + L-2-Amino-3-oxobutanoic acid (R00371, EC 2.3.1.29). Catalysed by glycine C-acetyltransferase: Gcat (105275404).
- Glycine => 5-Aminolevulinate. Succinyl-CoA + Glycine <=> 5-Aminolevulinate + CoA + CO2 (R00830, EC 2.3.1.37). Catalysed by 5-aminolevulinate synthase: Alas (105276802).
- Glycine <=> L-Allothreonine. L-Allothreonine <=> Glycine + Acetaldehyde (R06171, EC 4.1.2.48). Catalysed by threonine aldolase: 105276604.
- L-Threonine => L-2-Amino-3-oxobutanoic acid. L-Threonine + NAD+ <=> L-2-Amino-3-oxobutanoic acid + NADH + H+ (R01465, EC 1.1.1.103). Catalysed by threonine 3-dehydrogenase: Tdh (105283730).
- L-Serine => L-Cysteine. L-Serine + Hydrogen sulfide <=> L-Cysteine + H2O (R00891, EC 4.2.1.22). Catalysed by cystathionine beta-synthase: Cbs.
- D-Glycerate <=> Hydroxypyruvate. D-Glycerate + NAD+ <=> Hydroxypyruvate + NADH + H+ (R01388, EC 1.1.1.81). Catalysed by glyoxylate/hydroxypyruvate reductase: 105280311, 105281358.
- D-Glycerate <=> Hydroxypyruvate. D-Glycerate + NADP+ <=> Hydroxypyruvate + NADPH + H+ (R01392, EC 1.1.1.79, 1.1.1.81). Catalysed by glyoxylate/hydroxypyruvate reductase: 105280311, 105281358.
- D-Glycerate => 2-Phospho-D-glycerate. D-Glycerate + ATP <=> 2-Phospho-D-glycerate + ADP (R08572, EC 2.7.1.165). Catalysed by glycerate 2-kinase: 105286912, 113562724.
- 2-Phospho-D-glycerate <=> 3-Phospho-D-glycerate (R01518, EC 5.4.2.11). Catalysed by 2,3-bisphosphoglycerate-dependent phosphoglycerate mutase: Pglym78 (105281770).

Name of this pathway: Glycine, serine and threonine metabolism - Ooceraea biroi (clonal raider ant)
KEGG pathway obo00260
Class: Metabolism > Amino acid metabolism

## Modules complete in this genome
- Serine biosynthesis, glycerate-3P => serine (M00020)
- Cysteine biosynthesis, homocysteine + serine => cysteine (M00338)
- Glycine cleavage system (M00621)
